# S100A9
Organism: Macaca mulatta

Receptors in cell-cell communication lists:
AGER: listed by ConnectomeDB2025; inferred from the human pair; PMID 28504650
ALCAM: listed by ConnectomeDB2025; inferred from the human pair; PMID 27151304
BSG: listed by ConnectomeDB2025; inferred from the human pair; PMID 27388991
CD14: listed by ConnectomeDB2025; inferred from the human pair; PMID 27228163
CD33: listed by ConnectomeDB2025; inferred from the human pair; PMID 24216507
CD36: listed by ConnectomeDB2025; inferred from the human pair; PMID 11141076
CD68: listed by ConnectomeDB2025; inferred from the human pair; PMID 27312849
CD69: listed by ConnectomeDB2025; inferred from the human pair; PMID 26296369
MCAM: listed by ConnectomeDB2025; inferred from the human pair; PMID 27151304
TLR4: listed by ConnectomeDB2025; inferred from the human pair; PMID 17767165, 28137827